Valine degradation

Organism: Zea mays
Source: Plant Reactome R-ZMA-1119479; GO: L-valine catabolic process (GO:0006574)

Inferred computationally, by protein orthology, from the curated rice pathway; names of forms and residue numbers follow that pathway's proteins.

Parent pathway: Amino acid catabolism

Steps in order:

1. Conversion of L-Val to KIV
Reaction: 2OG + L-Val -> KIV + L-Glu
Takes place in: mitochondrial matrix
Catalyst: LOC100281255, branched-chain-amino-acid:2-oxoglutarate transaminase activity (EC 2.6.1.42)
Where:
  2OG = 2-oxoglutarate(2-)
  L-Val = L-valine zwitterion
  KIV = 3-methyl-2-oxobutanoate
  L-Glu = L-glutamate(1-)
Followed by: step 2

2. Conversion of KIV to ISB-CoA
Reaction: CoA-SH + KIV + NAD+ -> CO2 + ISB-CoA + NADH
Takes place in: mitochondrial matrix
Catalyst: 2-oxoisovalerate dehydrogenase, obsolete branched-chain alpha-keto acid dehydrogenase activity (EC 1.2.1.25)
Where:
  CoA-SH = coenzyme A(4-)
  ISB-CoA = isobutyryl-CoA(4-)
  2-oxoisovalerate dehydrogenase = complex of LOC100191513, LOC100273293
Followed by: step 3

3. Conversion of ISB-CoA to MACR-CoA
Reaction: FAD + ISB-CoA -> FADH2 + MACR-CoA
Takes place in: mitochondrial matrix
Catalyst: Homologues of Isovaleryl-CoA dehydrogenase, 3-methylbutanoyl-CoA dehydrogenase activity (EC 1.3.8.4)
Where:
  MACR-CoA = methacrylyl-CoA(4-)
  Homologues of Isovaleryl-CoA dehydrogenase = any of LOC100217040, LOC100382372
Followed by: step 4

4. Conversion of MACR-CoA to 3-hydroxy-isobutyryl-CoA
Reaction: H2O + MACR-CoA -> 3-hydroxy-isobutyryl-CoA
Takes place in: mitochondrial matrix
Catalyst: LOC100284299, enoyl-CoA hydratase activity (EC 4.2.1.17)
Where:
  3-hydroxy-isobutyryl-CoA = 3-hydroxy-2-methylpropanoyl-CoA
Followed by: step 5

5. Conversion of 3-hydroxy-isobutyryl-CoA to 3-hydroxy-isobutyrate
Reaction: H2O + 3-hydroxy-isobutyryl-CoA -> 3-hydroxy-isobutyrate + CoA-SH
Takes place in: mitochondrial matrix
Catalyst: LOC100382650, 3-hydroxyisobutyryl-CoA hydrolase activity (EC 3.1.2.4)
Where:
  3-hydroxy-isobutyrate = 3-hydroxyisobutyric acid
Followed by: step 6

6. Conversion of 3-hydroxy-isobutyrate to methylmalonate-semialdehyde
Reaction: 3-hydroxy-isobutyrate + NAD+ -> NADH + methylmalonate-semialdehyde
Takes place in: mitochondrial matrix
Catalyst: LOC100283587 [mitochondrial inner membrane], 3-hydroxyisobutyrate dehydrogenase activity (EC 1.1.1.31)
Where:
  methylmalonate-semialdehyde = (S)-methylmalonate semialdehyde
Followed by: step 7

7. Conversion of methylmalonate-semialdehyde to Propionyl-CoA
Reaction: methylmalonate-semialdehyde + CoA-SH + NAD+ -> PROP-CoA + CO2 + NADH
Takes place in: mitochondrial matrix
Catalyst: LOC100274311, methylmalonate-semialdehyde dehydrogenase (acylating, NAD+) activity (EC 1.2.1.27)
Where:
  PROP-CoA = propionyl-CoA(4-)

Members (9): LOC100191513, LOC100217040, LOC100273293, LOC100274311, LOC100281255, LOC100283587, LOC100284299, LOC100382372, LOC100382650